Organism: Phyllostachys edulis
Source: MapMan bin assignment (PLAZA 5.0)

Genes assigned to this bin (22):
PH02Gene00102 PH02Gene02249 PH02Gene05222 PH02Gene05228 PH02Gene06480 PH02Gene07059 PH02Gene10186 PH02Gene11735 PH02Gene12439 PH02Gene16639 PH02Gene18614 PH02Gene26535 PH02Gene29154 PH02Gene32531 PH02Gene33594 PH02Gene35593 PH02Gene35594 PH02Gene40004 PH02Gene40870 PH02Gene43093 PH02Gene46760 PH02Gene49376

MapMan bin: Redox homeostasis > ascorbate-based redox regulation > ascorbate peroxidase (APX)
Identifier: 10.5.1
Parent bin: Redox homeostasis > ascorbate-based redox regulation
